Organism: Tichowtungia aerotolerans. Proteins placed by automatic annotation (unreviewed entries).

Sub-pathway: 2-amino-4-hydroxy-6-hydroxymethyl-7,8-dihydropteridine diphosphate from 7,8-dihydroneopterin triphosphate
Step 3 of 4: dihydroneopterin aldolase (EC 4.1.2.25). Genes: folB (GT409_14510, A0A6P1M755)
  7,8-dihydroneopterin = 6-hydroxymethyl-7,8-dihydropterin + glycolaldehyde [RHEA:10540]

Sub-pathway: 7,8-dihydrofolate from 2-amino-4-hydroxy-6-hydroxymethyl-7,8-dihydropteridine diphosphate and 4-aminobenzoate
Step 1 of 2: dihydropteroate synthase (EC 2.5.1.15). Genes: folP (GT409_03925, A0A6P1M461)
  (7,8-dihydropterin-6-yl)methyl diphosphate + 4-aminobenzoate = 7,8-dihydropteroate + diphosphate [RHEA:19949]

Not placed at a step:
Other members. Genes: folK (GT409_11070, A0A6P1M5A1), GT409_10010 (A0A6P1M5B1)

Pathway: tetrahydrofolate biosynthesis (cofactor biosynthesis) in Tichowtungia aerotolerans.
